Guanine degradation in Torulaspora delbrueckii

Class: Purine metabolism. Proteins placed by automatic annotation (unreviewed entries).

Sub-pathway: xanthine from guanine
Step 1 of 1: guanine deaminase (EC 3.5.4.3). Genes: TDEL0E00550 (TDEL_0E00550, G8ZUK4)
  guanine + H2O + H(+) = xanthine + NH4(+) [RHEA:14665]
